1-deoxy-D-xylulose 5-phosphate biosynthesis in Cohnella fermenti

Class: Metabolic intermediate biosynthesis. Proteins placed by automatic annotation (unreviewed entries).

Sub-pathway: 1-deoxy-D-xylulose 5-phosphate from D-glyceraldehyde 3-phosphate and pyruvate
Step 1 of 1: 1-deoxy-D-xylulose-5-phosphate synthase (EC 2.2.1.7). Genes: dxs (E6C55_20555, A0A4S4BMD3)
  D-glyceraldehyde 3-phosphate + pyruvate + H(+) = 1-deoxy-D-xylulose 5-phosphate + CO2 [RHEA:12605]
